# Valine, leucine and isoleucine biosynthesis - Mycolicibacterium moriokaense
KEGG pathway mmor00290
Organism: Mycolicibacterium moriokaense (Prokaryotes > Bacteria > Actinomycetota > Mycolicibacterium)
Derived from the reference map by orthology, which does not show that the pathway is active here.
Class: Metabolism > Amino acid metabolism

[Valine/isoleucine biosynthesis, pyruvate => valine / 2-oxobutanoate => isoleucine (module M00019, complete in this genome)]
1) Pyruvate => (S)-2-Acetolactate. (S)-2-Acetolactate + CO2 <=> 2 Pyruvate (R00226, EC 2.2.1.6). Catalysed by acetolactate synthase I/II/III large subunit: MMOR_15460, ilvB (MMOR_43760), MMOR_53610; acetolactate synthase I/III small subunit: ilvH (MMOR_43750).
2) (S)-2-Acetolactate <=> 3-Hydroxy-3-methyl-2-oxobutanoic acid (R05071, EC 1.1.1.86). Catalysed by ketol-acid reductoisomerase: ilvC (MMOR_43740).
3) 3-Hydroxy-3-methyl-2-oxobutanoic acid <=> (R)-2,3-Dihydroxy-3-methylbutanoate. (R)-2,3-Dihydroxy-3-methylbutanoate + NADP+ <=> 3-Hydroxy-3-methyl-2-oxobutanoic acid + NADPH + H+ (R04440, EC 1.1.1.86). Catalysed by ketol-acid reductoisomerase: ilvC.
- Alternative to steps 2-3: (S)-2-Acetolactate => (R)-2,3-Dihydroxy-3-methylbutanoate. (R)-2,3-Dihydroxy-3-methylbutanoate + NADP+ <=> (S)-2-Acetolactate + NADPH + H+ (R04439, EC 1.1.1.86). Catalysed by ketol-acid reductoisomerase: ilvC.
4) (R)-2,3-Dihydroxy-3-methylbutanoate => 3-Methyl-2-oxobutanoic acid. (R)-2,3-Dihydroxy-3-methylbutanoate <=> 3-Methyl-2-oxobutanoic acid + H2O (R04441, EC 4.2.1.9). Catalysed by dihydroxy-acid dehydratase: ilvD (MMOR_02430).
5) 3-Methyl-2-oxobutanoic acid => L-Valine. L-Valine + 2-Oxoglutarate <=> 3-Methyl-2-oxobutanoic acid + L-Glutamate (R01214, EC 2.6.1.42). Catalysed by branched-chain amino acid aminotransferase: ilvE_1 (MMOR_30130), ilvE_2 (MMOR_48710).
6) New starting compound: 2-Oxobutanoate => (S)-2-Aceto-2-hydroxybutanoate. Pyruvate + 2-Oxobutanoate <=> (S)-2-Aceto-2-hydroxybutanoate + CO2 (R08648, EC 2.2.1.6). Catalysed by acetolactate synthase I/II/III large subunit: MMOR_15460, ilvB, MMOR_53610; acetolactate synthase I/III small subunit: ilvH.
7) (S)-2-Aceto-2-hydroxybutanoate <=> (R)-3-Hydroxy-3-methyl-2-oxopentanoate (R05069, EC 1.1.1.86). Catalysed by ketol-acid reductoisomerase: ilvC.
8) (R)-3-Hydroxy-3-methyl-2-oxopentanoate <=> (R)-2,3-Dihydroxy-3-methylpentanoate. (R)-2,3-Dihydroxy-3-methylpentanoate + NADP+ <=> (R)-3-Hydroxy-3-methyl-2-oxopentanoate + NADPH + H+ (R05068, EC 1.1.1.86). Catalysed by ketol-acid reductoisomerase: ilvC.
9) (R)-2,3-Dihydroxy-3-methylpentanoate => (S)-3-Methyl-2-oxopentanoic acid. (R)-2,3-Dihydroxy-3-methylpentanoate <=> (S)-3-Methyl-2-oxopentanoic acid + H2O (R05070, EC 4.2.1.9). Catalysed by dihydroxy-acid dehydratase: ilvD.
10) (S)-3-Methyl-2-oxopentanoic acid => L-Isoleucine. L-Isoleucine + 2-Oxoglutarate <=> (S)-3-Methyl-2-oxopentanoic acid + L-Glutamate (R02199, EC 2.6.1.42). Catalysed by branched-chain amino acid aminotransferase: ilvE_1, ilvE_2.

[Leucine biosynthesis, 2-oxoisovalerate => 2-oxoisocaproate (module M00432, complete in this genome)]
1) 3-Methyl-2-oxobutanoic acid + Acetyl-CoA => alpha-Isopropylmalate. alpha-Isopropylmalate + CoA <=> Acetyl-CoA + 3-Methyl-2-oxobutanoic acid + H2O (R01213, EC 2.3.3.13). Catalysed by 2-isopropylmalate synthase: leuA (MMOR_09020).
2) alpha-Isopropylmalate <=> (2R,3S)-3-Isopropylmalate. alpha-Isopropylmalate <=> 2-Isopropylmaleate + H2O (R03968, EC 4.2.1.33). Catalysed by 3-isopropylmalate/(R)-2-methylmalate dehydratase large subunit: leuC (MMOR_43510); 3-isopropylmalate/(R)-2-methylmalate dehydratase small subunit: leuD (MMOR_43500). Then: (2R,3S)-3-Isopropylmalate <=> 2-Isopropylmaleate + H2O (R04001, EC 4.2.1.33). Catalysed by 3-isopropylmalate/(R)-2-methylmalate dehydratase large subunit: leuC; 3-isopropylmalate/(R)-2-methylmalate dehydratase small subunit: leuD.
3) (2R,3S)-3-Isopropylmalate => 4-Methyl-2-oxopentanoate. (2R,3S)-3-Isopropylmalate + NAD+ <=> (2S)-2-Isopropyl-3-oxosuccinate + NADH + H+ (R04426, EC 1.1.1.85). Catalysed by 3-isopropylmalate dehydrogenase: leuB (MMOR_43680). Then: 4-Methyl-2-oxopentanoate + CO2 <=> (2S)-2-Isopropyl-3-oxosuccinate (R01652). Non-enzymatic.

[Isoleucine biosynthesis, pyruvate => 2-oxobutanoate (module M00535, partly present)]
1) Pyruvate => (R)-2-Methylmalate. Reaction R07399. No gene is listed for this step.
2) (R)-2-Methylmalate => 2-Methylmaleate. (R)-2-Methylmalate <=> 2-Methylmaleate + H2O (R03896, EC 4.2.1.35). Catalysed by 3-isopropylmalate/(R)-2-methylmalate dehydratase large subunit: leuC; 3-isopropylmalate/(R)-2-methylmalate dehydratase small subunit: leuD.
3) 2-Methylmaleate => D-erythro-3-Methylmalate. 2-Methylmaleate + H2O <=> D-erythro-3-Methylmalate (R03898, EC 4.2.1.35). Catalysed by 3-isopropylmalate/(R)-2-methylmalate dehydratase large subunit: leuC; 3-isopropylmalate/(R)-2-methylmalate dehydratase small subunit: leuD.
4) D-erythro-3-Methylmalate => 2-Oxobutanoate. 2-Oxobutanoate + CO2 + NADH + H+ <=> D-erythro-3-Methylmalate + NAD+ (R00994, EC 1.1.1.85). Catalysed by 3-isopropylmalate dehydrogenase: leuB.

[Further reactions]
- L-Threonine => 2-Oxobutanoate. L-Threonine <=> 2-Oxobutanoate + Ammonia (R00996, EC 4.3.1.19). Catalysed by threonine dehydratase: ilvA (MMOR_36920), MMOR_33980.
- 3-Methyl-2-oxobutanoic acid <=> L-Valine. L-Valine + Pyruvate <=> 3-Methyl-2-oxobutanoic acid + L-Alanine (R01215, EC 2.6.1.66). Catalysed by alanine-synthesizing transaminase: MMOR_60740.
- L-Leucine <=> 4-Methyl-2-oxopentanoate. L-Leucine + 2-Oxoglutarate <=> 4-Methyl-2-oxopentanoate + L-Glutamate (R01090, EC 2.6.1.42). Catalysed by branched-chain amino acid aminotransferase: ilvE_1, ilvE_2.

[Modules complete in this genome]
- Valine/isoleucine biosynthesis, pyruvate => valine / 2-oxobutanoate => isoleucine (M00019)
- Isoleucine biosynthesis, threonine => 2-oxobutanoate => isoleucine (M00570)
- Leucine biosynthesis, 2-oxoisovalerate => 2-oxoisocaproate (M00432)
